MapMan bin: Photosynthesis > photophosphorylation > photosystem II > repair and reassembly cycle
Species: Utricularia gibba
Database: MapMan bin assignment (PLAZA 5.0)
Identifier: 1.1.1.4
Parent bin: Photosynthesis > photophosphorylation > photosystem II
Child terms with annotated genes: Photosynthesis > photophosphorylation > photosystem II > repair and reassembly cycle > protease (FtsH1/5) (1); Photosynthesis > photophosphorylation > photosystem II > repair and reassembly cycle > protease (FtsH2/8) (2); Photosynthesis > photophosphorylation > photosystem II > repair and reassembly cycle > stabilizing factor (ELIP) (1); Photosynthesis > photophosphorylation > photosystem II > repair and reassembly cycle > repair factor (PPL1) (1); Photosynthesis > photophosphorylation > photosystem II > repair and reassembly cycle > photoprotective factor (MPH1) (1); Photosynthesis > photophosphorylation > photosystem II > repair and reassembly cycle > assembly factor (HHL1) (1); Photosynthesis > photophosphorylation > photosystem II > repair and reassembly cycle > assembly factor (MET1) (1); Photosynthesis > photophosphorylation > photosystem II > repair and reassembly cycle > assembly factor (CYP38) (1); Photosynthesis > photophosphorylation > photosystem II > repair and reassembly cycle > assembly factor (LQY1) (1)

Photosynthesis > photophosphorylation > photosystem II > repair and reassembly cycle > protease (FtsH1/5) (1):
unitig_748.g7712

Photosynthesis > photophosphorylation > photosystem II > repair and reassembly cycle > protease (FtsH2/8) (2):
unitig_746.g26664 unitig_899.g15332

Photosynthesis > photophosphorylation > photosystem II > repair and reassembly cycle > stabilizing factor (ELIP) (1):
- unitig_748.g8326

Photosynthesis > photophosphorylation > photosystem II > repair and reassembly cycle > repair factor (PPL1) (1):
- unitig_52.g17502

Photosynthesis > photophosphorylation > photosystem II > repair and reassembly cycle > photoprotective factor (MPH1) (1):
unitig_22.g5332

Photosynthesis > photophosphorylation > photosystem II > repair and reassembly cycle > assembly factor (HHL1) (1):
unitig_8.g2912

Photosynthesis > photophosphorylation > photosystem II > repair and reassembly cycle > assembly factor (MET1) (1):
- unitig_0.g1148

Photosynthesis > photophosphorylation > photosystem II > repair and reassembly cycle > assembly factor (CYP38) (1):
- unitig_21.g20495

Photosynthesis > photophosphorylation > photosystem II > repair and reassembly cycle > assembly factor (LQY1) (1):
- unitig_46.g17964
